# Ubiquinone and other terpenoid-quinone biosynthesis - Virgibacillus salarius
KEGG pathway vss00130
Organism: Virgibacillus salarius (Prokaryotes > Bacteria > Bacilli > Virgibacillus)
Projected from a reference pathway through KEGG orthologs, so not all of it need apply to this organism.
Only part of this genome's gene assignments is listed here.
Class: Metabolism > Metabolism of cofactors and vitamins

Reactions
2-Succinyl-5-enolpyruvyl-6-hydroxy-3-cyclohexene-1-carboxylate => (1R,6R)-6-Hydroxy-2-succinylcyclohexa-2,4-diene-1-carboxylate. 2-Succinyl-5-enolpyruvyl-6-hydroxy-3-cyclohexene-1-carboxylate <=> (1R,6R)-6-Hydroxy-2-succinylcyclohexa-2,4-diene-1-carboxylate + Pyruvate (R08166, EC 4.2.99.20). Catalysed by 2-succinyl-6-hydroxy-2,4-cyclohexadiene-1-carboxylate synthase: menH (PD280_13450).
2-Succinylbenzoate => 2-Succinylbenzoyl-CoA. ATP + 2-Succinylbenzoate + CoA <=> AMP + Diphosphate + 2-Succinylbenzoyl-CoA (R04030, EC 6.2.1.26). Catalysed by o-succinylbenzoate---CoA ligase: PD280_13460.
2-Succinylbenzoyl-CoA <=> 1,4-Dihydroxy-2-naphthoyl-CoA. 2-Succinylbenzoyl-CoA <=> 1,4-Dihydroxy-2-naphthoyl-CoA + H2O (R07263, EC 4.1.3.36). Catalysed by naphthoate synthase: menB (PD280_13455).
1,4-Dihydroxy-2-naphthoyl-CoA => 1,4-Dihydroxy-2-naphthoate. 1,4-Dihydroxy-2-naphthoyl-CoA + H2O <=> 1,4-Dihydroxy-2-naphthoate + CoA (R07262, EC 3.1.2.28). Catalysed by 1,4-dihydroxy-2-naphthoyl-CoA hydrolase: PD280_13430.
Phylloquinone => Phylloquinol. Phylloquinone + NADH + H+ <=> Phylloquinol + NAD+ (R03816, EC 1.6.5.2). Catalysed by NAD(P)H dehydrogenase (quinone): wrbA (PD280_08665).
Menaquinone => Menaquinol. Menaquinone + H+ + NADH <=> Menaquinol + NAD+ (R02964, EC 1.6.5.2). Catalysed by NAD(P)H dehydrogenase (quinone): wrbA.
